Selenocysteinyl-tRNA(Sec) biosynthesis in Enterospora canceri

Class: Aminoacyl-tRNA biosynthesis. Proteins placed by automatic annotation (unreviewed entries).

Other members. Genes: SYS (ECANGB1_17, A0A1Y1S5E6), SYS (ECANGB1_2323, A0A1Y1S8H4)
